1965230.3 (emmamglass/ProbioticsAndWomensHealth): Glycine, serine and threonine metabolism
Organism: Saezia sanguinis
24 reactions and 34 genes.
The model file names no subsystems; reactions are grouped by the subsystem or pathway that their identifiers have in BiGG, VMH, KEGG or MetaCyc, so a group may be only a fragment of its pathway.
The model names genes by KEGG entries, such as pbh:AAW51_1419. These are probably homologs, not this organism's own genes.

reaction | equation | compartment | EC | gene rule | PMID
choline,reduced-ferredoxin:oxygen oxidoreductase | O2 + Choline + 2 Reducedferredoxin + 2 H+ <-> Betaine aldehyde + 2 Oxidizedferredoxin + 2 H2O | cytosol | 1.14.15.7 | pbh:AAW51_1419 | -
Phosphoglycerate Dehydrogenase | 3-Phosphoglycerate + NAD <-> 3-Phosphonooxypyruvate + NADH + H+ | cytosol | 1.1.1.95 | kor:AWR26_13120 or rso:RSp0505 or acid:CBP33_09385 | -
3Php Transaminase | 2-Oxoglutarate + phosphoserine <-> L-Glutamate + 3-Phosphonooxypyruvate | cytosol | 2.6.1.52 | vff:VITFI_CDS2412 | -
Ectoine hydro-lyase | N-gamma-Acetyldiaminobutyrate <-> Ectoine + H2O | cytosol | 4.2.1.108 | ncy:NOCYR_3187 | -
R09800 | H2O + Ectoine <-> (2S)-2-acetamido-4-aminobutanoate | cytosol | 3.5.4.44 | bic:LMTR13_25880 or bco:Bcell_3360 | -
N2-acetyl-L-2,4-diaminobutanoate amidohydrolase | (2S)-2-acetamido-4-aminobutanoate + H2O <-> Acetate + L-2,4-Diaminobutyrate | cytosol | 3.5.1.-, 3.5.1.125 | daa:AKL17_0185 | -
D-Glycerate Dehydrogenase | NADP + Glycerate <-> Hydroxypyruvate + NADPH + H+ | cytosol | 1.1.1.79, 1.1.1.81 | melm:C7H73_03995 or vff:VITFI_CDS2430 | -
D-Glycerate Dehydrogenase | NAD + Glycerate <-> NADH + H+ + Hydroxypyruvate | cytosol | 1.1.1.26, 1.1.1.29, 1.1.1.81 | melm:C7H73_03995 or vff:VITFI_CDS2430 | -
ATP:L-homoserine O-phosphotransferase | L-Homoserine + ATP -> O-Phospho-L-homoserine + ADP + H+ | cytosol | 2.7.1.39 | this:HZT40_22850 or aon:DEH84_04785 | -
O-Phospho-L-homoserine phospho-lyase (adding water) | H2O + O-Phospho-L-homoserine -> Phosphate + L-Threonine | cytosol | 4.2.3.1, 4.2.99.2 | rbn:RBXJA2T_19566 | -
L-serine dehydratase | L-Threonine -> NH3 + 2-Oxobutyrate | cytosol | 4.3.1.19 | vaa:AX767_13040 or sus:Acid_7506 or psd:DSC_01990 | -
Homoserine Dehydrogenase | NAD + L-Homoserine <-> L-Aspartate4-semialdehyde + NADH + H+ | cytosol | 1.1.1.3 | pbh:AAW51_2360 | -
Homoserine Dehydrogenase | NADP + L-Homoserine <-> NADPH + H+ + L-Aspartate4-semialdehyde | cytosol | 1.1.1.3 | pbh:AAW51_2360 | -
Aspartate-Semialdehyde Dehydrogenase | 4-Phospho-L-aspartate + NADPH + H+ <-> NADP + Phosphate + L-Aspartate4-semialdehyde | cytosol | 1.2.1.11 | hiq:CGSHiGG_06505 or lch:Lcho_1678 or kci:CKCE_0405 | -
D-Serine Ammonia-Lyase | D-Serine -> NH3 + Pyruvate | cytosol | 4.3.1.18 | hel:HELO_1520 | -
L-O-Phosphoserine phosphohydrolase | phosphoserine + H2O -> Phosphate + L-Serine | cytosol | 3.1.3.3 | lch:Lcho_2007 | -
Tryptophan Synthase | L-Serine + Indoleglycerol phosphate <-> H2O + L-Tryptophan + Glyceraldehyde3-phosphate | cytosol | 4.2.1.20 | thi:THI_2699 or rhy:RD110_07110 | -
L-Serine Ammonia-Lyase | L-Serine -> NH3 + Pyruvate | cytosol | 4.2.1.13, 4.3.1.17, 4.3.1.19 | vaa:AX767_13040 or sus:Acid_7506 or psd:DSC_01990 | -
5,10-Methylenetetrahydrofolate:glycine hydroxymethyltransferase | L-Serine + Tetrahydrofolate <-> H2O + Glycine + 5-10-Methylenetetrahydrofolate | cytosol | 2.1.2.1 | aji:C0Z10_10315 or rme:Rmet_2680 | -
Glycine-Cleavage Complex (Lipoylprotein), Mitochondrial | Glycine + H+ + Lipoylprotein <-> CO2 + S-Aminomethyldihydrolipoylprotein | cytosol | 1.4.4.2 | pbh:AAW51_1776 | -
S-Aminomethyldihydrolipoylprotein:(6S)-Tetrahydrofolate Aminomethyltransferase (Ammonia-Forming) | S-Aminomethyldihydrolipoylprotein + Tetrahydrofolate <-> 5-10-Methylenetetrahydrofolate + Dihydrolipolprotein + NH3 | cytosol | 2.1.2.10 | nde:NIDE1059 or aaa:Acav_2117 | -
dihydrolipoylprotein:NAD+ oxidoreductase | NAD + Dihydrolipolprotein <-> Lipoylprotein + NADH + H+ | cytosol | 1.8.1.4 | metp:C1M51_17070 or acio:EAG14_11230 | -
Cdp-Diacylglycerol:L-Serine 3-Phosphatidyltransferase | L-Serine + CDP-diacylglycerol <-> ps_BS + CMP + H+ | cytosol | 2.7.8.8 | hyr:BSY239_1625 | -
Aspartate Kinase | ATP + L-Aspartate <-> ADP + 4-Phospho-L-aspartate | cytosol | 2.7.2.4 | lim:L103DPR2_02211 | -

Genes: pbh:AAW51_1419, thi:THI_2699, rhy:RD110_07110, daa:AKL17_0185, kor:AWR26_13120, rso:RSp0505, acid:CBP33_09385, ncy:NOCYR_3187, nde:NIDE1059, aaa:Acav_2117, bic:LMTR13_25880, bco:Bcell_3360, vaa:AX767_13040, sus:Acid_7506, psd:DSC_01990, metp:C1M51_17070, acio:EAG14_11230, melm:C7H73_03995, vff:VITFI_CDS2430, this:HZT40_22850, aon:DEH84_04785, pbh:AAW51_2360, hel:HELO_1520, hiq:CGSHiGG_06505, lch:Lcho_1678, kci:CKCE_0405, aji:C0Z10_10315, rme:Rmet_2680, hyr:BSY239_1625, lch:Lcho_2007, lim:L103DPR2_02211, vff:VITFI_CDS2412, pbh:AAW51_1776, rbn:RBXJA2T_19566